UDP-alpha-D-glucuronate biosynthesis in Leifsonia xyli subsp. xyli str. CTCB07

Class: Nucleotide-sugar biosynthesis. Proteins placed by automatic annotation (unreviewed entries).

Sub-pathway: UDP-alpha-D-glucuronate from UDP-alpha-D-glucose
Step 1 of 1: UDP-glucose 6-dehydrogenase (EC 1.1.1.22). Genes: udgA (Lxx03520, Q6AGX8)
  UDP-alpha-D-glucose + 2 NAD(+) + H2O = UDP-alpha-D-glucuronate + 2 NADH + 3 H(+) [RHEA:23596]
